A KEGG organism pathway
Organism: Manis javanica (Malayan pangolin) (Eukaryotes > Animals > Mammals > Pholidota)
Derived from the reference map by orthology, which does not show that the pathway is active here.

[Reactions]
- Riboflavin => FMN. ATP + Riboflavin <=> ADP + FMN (R00549, EC 2.7.1.26). Catalysed by riboflavin kinase: RFK (108399494).
- FMN => FAD. ATP + FMN <=> Diphosphate + FAD (R00161, EC 2.7.7.2). Catalysed by FAD synthetase: FLAD1 (108407293).
- FMN => Riboflavin. FMN + H2O <=> Riboflavin + Orthophosphate (R00548, EC 3.1.3.2). Catalysed by tartrate-resistant acid phosphatase type 5: ACP5 (118969317); low molecular weight phosphotyrosine protein phosphatase: ACP1 (108384759); lysosomal acid phosphatase: ACP2 (108388645).
- Riboflavin => Reduced riboflavin. Reduced riboflavin + NADP+ <=> Riboflavin + NADPH + H+ (R05707, EC 1.5.1.30). Catalysed by biliverdin reductase / flavin reductase: BLVRB (108404844).
- FAD => FMN. FAD + H2O <=> AMP + FMN (R00160, EC 3.6.1.9). Catalysed by ectonucleotide pyrophosphatase/phosphodiesterase family member 1/3: ENPP1 (108398571), ENPP3 (108408882).
- FAD => FADH2. FAD + NADPH + H+ <=> FADH2 + NADP+ (R09520, EC 1.5.1.30). Catalysed by biliverdin reductase / flavin reductase: BLVRB.

Name of this pathway: Riboflavin metabolism - Manis javanica (Malayan pangolin)
KEGG pathway mjv00740
Class: Metabolism > Metabolism of cofactors and vitamins
